7-cyano-7-deazaguanine biosynthesis in Chryseobacterium arachidis

Class: Purine metabolism. Proteins placed by automatic annotation (unreviewed entries).

Member: 6-carboxytetrahydropterin synthase (EC 4.1.2.50). Genes: SAMN05443633_103101 (A0A1M4ZAQ2)
  7,8-dihydroneopterin 3'-triphosphate + H2O = 6-carboxy-5,6,7,8-tetrahydropterin + triphosphate + acetaldehyde + 2 H(+) [RHEA:27966]
Member: 7-carboxy-7-deazaguanine synthase (EC 4.3.99.3). Genes: queE (SAMN05443633_106144, A0A1M5E9G4)
  6-carboxy-5,6,7,8-tetrahydropterin + H(+) = 7-carboxy-7-carbaguanine + NH4(+) [RHEA:27974]
